A KEGG organism pathway
Organism: Serratia plymuthica AS9 (Prokaryotes > Bacteria > Enterobacteria > Serratia)
Projected from a reference pathway through KEGG orthologs, so not all of it need apply to this organism.

## Interactions and regulation (reference wiring, genes placed by orthology)
Key: -> activation, -| inhibition, => induced expression, =| repressed expression, --- binding, -+- dissociation, ..> indirect effect, -/- lost interaction, ... state change.
Orthophosphate is linked to SerAS9_0967 [phoR] (relation type not given)
SerAS9_0967 [phoR] -> SerAS9_0966 [phoB] (phosphorylation)
SerAS9_0966 [phoB] => SerAS9_4393 [ALP]/SerAS9_1499 [ALP]
Nitrate/Nitrite is linked to SerAS9_2981 [narX] and SerAS9_3678 [narQ] (relation type not given)
SerAS9_2981 [narX] -> SerAS9_2982 [narL] (phosphorylation)
SerAS9_2982 [narL] =| SerAS9_0358 [frdA]; SerAS9_0357 [frdB]; SerAS9_0356 [frdC]; SerAS9_0355 [frdD]
SerAS9_2982 [narL] => SerAS9_2965 [narG]; SerAS9_2964 [narH]; SerAS9_2963 [narJ]; SerAS9_2962 [narI]
SerAS9_3678 [narQ] -> SerAS9_3679 [narP]; SerAS9_2982 [narL] (phosphorylation)
Magnesium cation is linked to SerAS9_1966 [phoQ] (relation type not given)
SerAS9_1966 [phoQ] -> SerAS9_1967 [phoP] (phosphorylation)
SerAS9_1967 [phoP] => SerAS9_4332 [pagC]/SerAS9_4336 [pagC]; SerAS9_3192 [phoN]
Polymyxin B is linked to SerAS9_1966 [phoQ] (relation type not given)
Potassium cation is linked to SerAS9_4712 [envZ] (relation type not given)
SerAS9_4712 [envZ] -> SerAS9_4713 [ompR] (phosphorylation)
SerAS9_4713 [ompR] => SerAS9_3460 [ompC]; SerAS9_1701 [ompF]
D-Glucose 6-phosphate is linked to SerAS9_0097 [uhpC] (relation type not given)
SerAS9_0097 [uhpC] -> SerAS9_0096 [uhpB]
SerAS9_0096 [uhpB] -> SerAS9_0095 [uhpA] (phosphorylation)
SerAS9_2585 [rstB] -> SerAS9_2584 [rstA] (phosphorylation)
SerAS9_4907 [cpxA] -> SerAS9_4906 [cpxR] (phosphorylation)
SerAS9_4906 [cpxR] => SerAS9_0723 [degP]; SerAS9_4431 [mzrA]
SerAS9_4431 [mzrA] -> SerAS9_4712 [envZ]
SerAS9_4103 [creC] -> SerAS9_4104 [creB] (phosphorylation)
D-Glucose is linked to the complex of SerAS9_3464 [rcsC] + SerAS9_3950 [rcsF] (relation type not given)
the complex of SerAS9_3464 [rcsC] + SerAS9_3950 [rcsF] -> SerAS9_3462 [rcsD] (phosphorylation)
SerAS9_3462 [rcsD] -> the complex of SerAS9_3124 [rcsA] + SerAS9_3463 [rcsB]/SerAS9_4038 [rcsB] (phosphorylation)
SerAS9_0768 [csrA] => SerAS9_0725 [barA]
SerAS9_0725 [barA] -> SerAS9_1797 [uvrY] (phosphorylation)
Fe3+ is linked to SerAS9_0417 [basS] (relation type not given)
SerAS9_0417 [basS] -> SerAS9_0418 [basR] (phosphorylation)
SerAS9_0418 [basR] => SerAS9_2096 [arnB]
SerAS9_3763 [baeS] -> SerAS9_3764 [baeR] (phosphorylation)
SerAS9_3764 [baeR] => SerAS9_3762 [mdtD]; SerAS9_3681 [acrD]
SerAS9_3764 [baeR] =| SerAS9_3759 [mdtA]; SerAS9_3760 [mdtB]; SerAS9_3761 [mdtC]
SerAS9_1259 [fimZ] => SerAS9_2220 [ampC]
L-Noradrenaline/L-Adrenaline -> SerAS9_4196 [qseC]
SerAS9_4196 [qseC] -> SerAS9_4197 [qseB] (phosphorylation)
SerAS9_4197 [qseB] => SerAS9_3021 [fliC]; SerAS9_3020 [fliA]; SerAS9_3077 [motA]; SerAS9_3079 [flhD]; SerAS9_3078 [flhC]
Potassium cation -> SerAS9_1218 [kdpD]
SerAS9_1218 [kdpD] -> SerAS9_1217 [kdpE] (phosphorylation)
SerAS9_1217 [kdpE] => SerAS9_1221 [kdpA]; SerAS9_1220 [kdpB]; SerAS9_1219 [kdpC]
Ubiquinone/Menaquinone/2-Demethylmenaquinone -| SerAS9_4447 [arcB]
SerAS9_4447 [arcB] -> SerAS9_0621 [arcA] (phosphorylation)
SerAS9_3537 [tctE] -> SerAS9_3538 [tctD] (phosphorylation)
SerAS9_3538 [tctD] => SerAS9_3542 [tctA]; SerAS9_3541 [tctB]; SerAS9_3540 [tctC]
SerAS9_3981 [glnD] -> SerAS9_3841 [glnB]
SerAS9_3841 [glnB] -> SerAS9_4967 [glnL]
SerAS9_4967 [glnL] -> SerAS9_4968 [glnG] (phosphorylation)
SerAS9_4968 [glnG] => SerAS9_4966 [glnA]
Zinc cation/Lead is linked to SerAS9_1132 [zraS] (relation type not given)
Nitrogen is linked to SerAS9_4967 [glnL] (relation type not given)
L-Noradrenaline/L-Adrenaline is linked to SerAS9_4196 [qseC] (relation type not given)
SerAS9_4196 [qseC] -> SerAS9_3845 [glrK] (indirect effect)
SerAS9_3845 [glrK] -> the complex of SerAS9_3843 [glrR] + SerAS9_4472 [rpoN] (phosphorylation)
the complex of SerAS9_3075 [cheA] + SerAS9_3072 [tsr] group (SerAS9_3072 [tsr], SerAS9_0403 [tsr], SerAS9_0039 [tar], SerAS9_3071 [tap]) + SerAS9_3074 [cheW] -> SerAS9_3068 [cheY]; SerAS9_3069 [cheB] (phosphorylation)
SerAS9_3069 [cheB] -| SerAS9_3072 [tsr] group (demethylation)
SerAS9_3070 [cheR] -> SerAS9_3072 [tsr] group (methylation)
Citrate is linked to SerAS9_3926 [dpiB] (relation type not given)
SerAS9_3926 [dpiB] -> SerAS9_3296 [dpiA]/SerAS9_3927 [dpiA] (phosphorylation)
SerAS9_3296 [dpiA]/SerAS9_3927 [dpiA] => SerAS9_3295 [citC]; SerAS9_3294 [citD]; SerAS9_3293 [citE]; SerAS9_3292 [citF]; SerAS9_3291 [citX]; SerAS9_3290 [citG]; SerAS9_3289 [citT]
Fumarate is linked to SerAS9_1915 [dcuS] (relation type not given)
SerAS9_1915 [dcuS] -> SerAS9_1914 [dcuR] (phosphorylation)
SerAS9_3059 [flgM] -| SerAS9_3020 [fliA]

## Genes
SerAS9_0967: PAS/PAC sensor signal transduction histidine kinase [K07636; EC 2.7.13.3]
SerAS9_0966: two component transcriptional regulator PhoB, winged helix family [K07657]
SerAS9_4393: Alkaline phosphatase [K01077; EC 3.1.3.1]
SerAS9_1499: Alkaline phosphatase [K01077; EC 3.1.3.1]
SerAS9_0968: phosphate binding protein [K02040]
SerAS9_5008: phosphate ABC transporter, periplasmic phosphate-binding protein [K02040]
SerAS9_1966: integral membrane sensor signal transduction histidine kinase [K07637; EC 2.7.13.3]
SerAS9_1967: two component transcriptional regulator, winged helix family [K07660]
SerAS9_4332: virulence-related outer membrane protein [K07804]
SerAS9_4336: virulence-related outer membrane protein [K07804]
SerAS9_3192: Acid phosphatase [K09474; EC 3.1.3.2]
SerAS9_4712: integral membrane sensor signal transduction histidine kinase [K07638; EC 2.7.13.3]
SerAS9_4713: two component transcriptional regulator, winged helix family [K07659]
SerAS9_3460: porin Gram-negative type [K09475]
SerAS9_1701: porin Gram-negative type [K09476]
SerAS9_4907: integral membrane sensor signal transduction histidine kinase [K07640; EC 2.7.13.3]
SerAS9_4906: two component transcriptional regulator, winged helix family [K07662]
SerAS9_4431: hypothetical protein [K25864]
SerAS9_2585: integral membrane sensor signal transduction histidine kinase [K07639; EC 2.7.13.3]
SerAS9_2584: two component transcriptional regulator, winged helix family [K07661]
SerAS9_0723: protease Do [K04771; EC 3.4.21.107]
SerAS9_4103: integral membrane sensor signal transduction histidine kinase [K07641; EC 2.7.13.3]
SerAS9_4104: two component transcriptional regulator, winged helix family [K07663]
SerAS9_3763: integral membrane sensor signal transduction histidine kinase [K07642; EC 2.7.13.3]
SerAS9_3764: two component transcriptional regulator, winged helix family [K07664]
SerAS9_3759: efflux transporter, RND family, MFP subunit [K07799]
SerAS9_3760: Multidrug resistance protein mdtB [K07788]
SerAS9_3761: Multidrug resistance protein mdtC [K07789]
SerAS9_3762: multidrug resistance protein mdtD [K18326]
SerAS9_3681: transporter, hydrophobe/amphiphile efflux-1 (HAE1) family [K18324]
SerAS9_0417: integral membrane sensor signal transduction histidine kinase [K07643; EC 2.7.13.3]
SerAS9_0418: two component transcriptional regulator, winged helix family [K07771]
SerAS9_2096: UDP-4-amino-4-deoxy-L-arabinose--oxoglutarate aminotransferase [K07806; EC 2.6.1.87]
SerAS9_4196: integral membrane sensor signal transduction histidine kinase [K07645; EC 2.7.13.3]
SerAS9_4197: two component transcriptional regulator, winged helix family [K07666]
SerAS9_3079: Transcriptional activator FlhD [K02403]
SerAS9_3078: flagellar transcriptional activator FlhC [K02402]
SerAS9_3021: flagellin domain protein [K02406]
SerAS9_3020: RNA polymerase, sigma 28 subunit, FliA/WhiG [K02405]
SerAS9_3077: flagellar motor stator protein MotA [K02556]
SerAS9_1218: osmosensitive K+ channel signal transduction histidine kinase [K07646; EC 2.7.13.3]
SerAS9_1217: two component transcriptional regulator, winged helix family [K07667]
SerAS9_1221: Potassium-transporting ATPase A chain [K01546]
SerAS9_1220: Potassium-transporting ATPase B chain [K01547; EC 7.2.2.6]
SerAS9_1219: Potassium-transporting ATPase C chain [K01548]
SerAS9_3373: NapC/NirT cytochrome c domain protein [K03532]
SerAS9_4447: multi-sensor hybrid histidine kinase [K07648; EC 2.7.13.3]
SerAS9_0621: two component transcriptional regulator, winged helix family [K07773]
SerAS9_3537: integral membrane sensor signal transduction histidine kinase [K07649; EC 2.7.13.3]
SerAS9_3538: two component transcriptional regulator, winged helix family [K07774]
SerAS9_3542: protein of unknown function DUF112 transmembrane [K07793]
SerAS9_3541: tricarboxylic transport [K07794]
SerAS9_3540: hypothetical protein [K07795]
SerAS9_0001: Chromosomal replication initiator protein dnaA [K02313]
SerAS9_4295: hypothetical protein [K14188; EC 6.1.1.13]
SerAS9_2306: peptidase M15D vanX D-ala-D-ala dipeptidase [K08641; EC 3.4.13.22]
SerAS9_3623: TonB-dependent siderophore receptor [K19611]
SerAS9_3926: signal transduction histidine kinase regulating citrate/malate metabolism [K07700; EC 2.7.13.3]
SerAS9_3296: response regulator receiver and unknown domain protein [K07702]
SerAS9_3927: response regulator receiver and unknown domain protein [K07702]
SerAS9_3295: citrate lyase ligase [K01910; EC 6.2.1.22]
SerAS9_3294: Citrate lyase acyl carrier protein [K01646]
SerAS9_3293: citrate lyase, beta subunit [K01644; EC 4.1.3.34]
SerAS9_3292: citrate lyase, alpha subunit [K01643; EC 2.8.3.10]
SerAS9_3291: holo-ACP synthase CitX [K05964; EC 2.7.7.61]
SerAS9_3290: triphosphoribosyl-dephospho-CoA synthase CitG [K05966; EC 2.4.2.52]
SerAS9_3289: anion transporter [K09477]
SerAS9_1915: signal transduction histidine kinase regulating citrate/malate metabolism [K07701; EC 2.7.13.3]
SerAS9_1914: response regulator receiver and unknown domain protein [K07703]
SerAS9_1536: NAD-dependent malic enzyme [K00027; EC 1.1.1.38]
SerAS9_2040: Citrate carrier protein [K11616]
SerAS9_2981: integral membrane sensor signal transduction histidine kinase [K07673; EC 2.7.13.3]
SerAS9_2982: two component transcriptional regulator, LuxR family [K07684]
SerAS9_3678: integral membrane sensor signal transduction histidine kinase [K07674; EC 2.7.13.3]
SerAS9_3679: two component transcriptional regulator, LuxR family [K07685]
SerAS9_2965: nitrate reductase, alpha subunit [K00370; EC 1.7.5.1, 1.7.99.-]
SerAS9_2964: nitrate reductase, beta subunit [K00371; EC 1.7.5.1, 1.7.99.-]
SerAS9_2962: respiratory nitrate reductase, gamma subunit [K00374; EC 1.7.5.1, 1.7.99.-]
SerAS9_2963: nitrate reductase molybdenum cofactor assembly chaperone [K00373]
SerAS9_0358: fumarate reductase, flavoprotein subunit [K00244; EC 1.3.5.1]
SerAS9_0357: succinate dehydrogenase and fumarate reductase iron-sulfur protein [K00245; EC 1.3.5.1]
SerAS9_0356: Fumarate reductase subunit C [K00246]
SerAS9_0355: Fumarate reductase subunit D [K00247]
SerAS9_0097: phosphoglycerate transporter [K07783]
SerAS9_0096: integral membrane sensor signal transduction histidine kinase [K07675; EC 2.7.13.3]
SerAS9_0095: two component transcriptional regulator, LuxR family [K07686]
SerAS9_3950: outer membrane lipoprotein [K06080]
SerAS9_3464: integral membrane sensor hybrid histidine kinase [K07677; EC 2.7.13.3]
SerAS9_3462: multi-sensor signal transduction histidine kinase [K07676; EC 2.7.13.3]
SerAS9_3124: regulatory protein LuxR [K07781]
SerAS9_3463: two component transcriptional regulator, LuxR family [K07687]
SerAS9_4038: transcriptional regulator, LuxR family [K07687]
SerAS9_0725: multi-sensor hybrid histidine kinase [K07678; EC 2.7.13.3]
SerAS9_1797: two component transcriptional regulator, LuxR family [K07689]
SerAS9_0768: carbon storage regulator, CsrA [K03563]
SerAS9_1258: Hpt sensor hybrid histidine kinase [K07679; EC 2.7.13.3]
SerAS9_1259: two component transcriptional regulator, LuxR family [K07688]
SerAS9_2220: Beta-lactamase [K01467; EC 3.5.2.6]
SerAS9_2052: Spore coat protein U [K27078]
SerAS9_2051: Spore coat protein U [K27078]
SerAS9_2047: Spore coat protein U [K27078]
SerAS9_2050: Spore coat protein U [K27078]
SerAS9_1110: Pili assembly chaperone [K07346]
SerAS9_2049: putative chaperone protein [K07346]
SerAS9_4042: Pili assembly chaperone [K07346]
SerAS9_1111: fimbrial biogenesis outer membrane usher protein [K07347]
SerAS9_2048: fimbrial biogenesis outer membrane usher protein [K07347]
SerAS9_4041: fimbrial biogenesis outer membrane usher protein [K07347]
SerAS9_1492: fimbrial biogenesis outer membrane usher protein [K07347]
SerAS9_3981: UTP-GlnB uridylyltransferase, GlnD [K00990; EC 2.7.7.59]
SerAS9_3841: nitrogen regulatory protein P-II [K04751]
SerAS9_4967: signal transduction histidine kinase, nitrogen specific, NtrB [K07708; EC 2.7.13.3]
SerAS9_4968: nitrogen metabolism transcriptional regulator, NtrC, Fis Family [K07712]
SerAS9_4966: glutamine synthetase, type I [K01915; EC 6.3.1.2]
SerAS9_1132: integral membrane sensor signal transduction histidine kinase [K07709; EC 2.7.13.3]
SerAS9_0115: C4-dicarboxylate transport protein [K11103]
SerAS9_4472: RNA polymerase, sigma 54 subunit, RpoN [K03092]
SerAS9_3845: integral membrane sensor signal transduction histidine kinase [K07711; EC 2.7.13.3]
SerAS9_3843: putative two component, sigma54 specific, transcriptional regulator [K07715]
SerAS9_3070: MCP methyltransferase, CheR-type [K00575; EC 2.1.1.80]
SerAS9_3072: methyl-accepting chemotaxis sensory transducer [K05874]
SerAS9_0403: methyl-accepting chemotaxis sensory transducer [K05874]
SerAS9_0039: methyl-accepting chemotaxis sensory transducer [K05875]
SerAS9_3071: methyl-accepting chemotaxis sensory transducer [K05877]
SerAS9_3074: CheW protein [K03408]
SerAS9_3075: CheA signal transduction histidine kinase [K03407; EC 2.7.13.3]
SerAS9_3068: response regulator receiver protein [K03413]
SerAS9_3069: response regulator receiver modulated CheB methylesterase [K03412; EC 3.1.1.61, 3.5.1.44]
SerAS9_1183: Phosphonate-transporting ATPase [K10004; EC 7.4.2.1]
SerAS9_1184: polar amino acid ABC transporter, inner membrane subunit [K10002]
SerAS9_1185: polar amino acid ABC transporter, inner membrane subunit [K10003]
SerAS9_1186: ABC-type transporter, periplasmic subunit family 3 [K10001]
SerAS9_4672: transcriptional regulator, Crp/Fnr family [K10914]
SerAS9_3181: transcriptional regulator, Crp/Fnr family [K10914]
SerAS9_3182: transcriptional regulator, Crp/Fnr family [K10914]
SerAS9_4838: Enoyl-CoA hydratase/isomerase [K13816]
SerAS9_4242: Glutaminase [K01425; EC 3.5.1.2]
SerAS9_1244: cytochrome bd ubiquinol oxidase subunit I [K00425; EC 7.1.1.7]
SerAS9_2949: cytochrome bd ubiquinol oxidase subunit I [K00425; EC 7.1.1.7]
SerAS9_3712: cytochrome bd ubiquinol oxidase subunit I [K00425; EC 7.1.1.7]
SerAS9_1245: cytochrome d ubiquinol oxidase, subunit II [K00426; EC 7.1.1.7]
SerAS9_2950: cytochrome d ubiquinol oxidase, subunit II [K00426; EC 7.1.1.7]
SerAS9_3711: cytochrome d ubiquinol oxidase, subunit II [K00426; EC 7.1.1.7]
SerAS9_1246: cyd operon protein YbgT [K00424; EC 7.1.1.7]
SerAS9_4383: type I secretion outer membrane protein, TolC family [K12340]
SerAS9_2976: polysaccharide export protein [K01991]
SerAS9_1556: polysaccharide export protein [K01991]
SerAS9_1557: protein tyrosine phosphatase [K25307; EC 3.1.3.48]
SerAS9_1558: capsular exopolysaccharide family [K16692; EC 2.7.10.3]
SerAS9_2975: capsular exopolysaccharide family [K16692; EC 2.7.10.3]
SerAS9_0125: UDP-N-acetylglucosamine 2-epimerase [K01791; EC 5.1.3.14]
SerAS9_0126: nucleotide sugar dehydrogenase [K02472; EC 1.1.1.336]
SerAS9_3059: anti-sigma-28 factor, FlgM [K02398]

Name of this pathway: Two-component system - Serratia plymuthica AS9
KEGG pathway srr02020
Class: Environmental Information Processing > Signal transduction

Two-component signal transduction systems enable bacteria to sense, respond, and adapt to changes in their environment or in their intracellular state. Each two-component system consists of a sensor protein-histidine kinase (HK) and a response regulator (RR). In the prototypical two-component pathway, the sensor HK phosphorylates its own conserved His residue in response to a signal(s) in the environment. Subsequently, the phosphoryl group of HK is transferred onto a specific Asp residue on the RR. The activated RR can then effect changes in cellular physiology, often by regulating gene expression. Two-component pathways thus often enable cells to sense and respond to stimuli by inducing changes in transcription.
